Organism: Ceratophyllum demersum
Source: MapMan bin assignment (PLAZA 5.0)

Genes assigned to this bin (1):
- CDE05G0302

MapMan bin: Cell cycle organisation > germline development > male germ cell division > regulatory factor (DUO3)
Identifier: 13.7.1.3
Parent bin: Cell cycle organisation > germline development > male germ cell division
